MapMan bin: RNA biosynthesis > RNA polymerase II-dependent transcription > transcription co-activation > TFIId complex
Species: Solanum tuberosum
Database: MapMan bin assignment (PLAZA 5.0)
Identifier: 15.3.4.2
Parent bin: RNA biosynthesis > RNA polymerase II-dependent transcription > transcription co-activation
Child terms with annotated genes: RNA biosynthesis > RNA polymerase II-dependent transcription > transcription co-activation > TFIId complex > component TAF15 (1); RNA biosynthesis > RNA polymerase II-dependent transcription > transcription co-activation > TFIId complex > component TAF4 (1); RNA biosynthesis > RNA polymerase II-dependent transcription > transcription co-activation > TFIId complex > component TAF7 (2); RNA biosynthesis > RNA polymerase II-dependent transcription > transcription co-activation > TFIId complex > component TAF8 (2); RNA biosynthesis > RNA polymerase II-dependent transcription > transcription co-activation > TFIId complex > component TAF11 (1); RNA biosynthesis > RNA polymerase II-dependent transcription > transcription co-activation > TFIId complex > component SPT3/TAF13 (2); RNA biosynthesis > RNA polymerase II-dependent transcription > transcription co-activation > TFIId complex > component TAF14 (2)

RNA biosynthesis > RNA polymerase II-dependent transcription > transcription co-activation > TFIId complex > component TAF15 (1):
LOC102585899

RNA biosynthesis > RNA polymerase II-dependent transcription > transcription co-activation > TFIId complex > component TAF4 (1):
- PGSC0003DMG401021510

RNA biosynthesis > RNA polymerase II-dependent transcription > transcription co-activation > TFIId complex > component TAF7 (2):
- PGSC0003DMG400009351
- PGSC0003DMG401025662

RNA biosynthesis > RNA polymerase II-dependent transcription > transcription co-activation > TFIId complex > component TAF8 (2):
- LOC102603303 (transcription initiation factor TFIID subunit 8)
- LOC102579059 (uncharacterized LOC102579059)

RNA biosynthesis > RNA polymerase II-dependent transcription > transcription co-activation > TFIId complex > component TAF11 (1):
- LOC102604061 (transcription initiation factor TFIID subunit 11)

RNA biosynthesis > RNA polymerase II-dependent transcription > transcription co-activation > TFIId complex > component SPT3/TAF13 (2):
- LOC102594323 (transcription initiation factor TFIID subunit 13-like)
- LOC102583468 (transcription initiation factor TFIID subunit 13-like)

RNA biosynthesis > RNA polymerase II-dependent transcription > transcription co-activation > TFIId complex > component TAF14 (2):
LOC102605551, PGSC0003DMG400003635
